Organism: Zootermopsis nevadensis. Proteins placed by automatic annotation (unreviewed entries).

Member: cytochrome-c oxidase (EC 7.1.1.9). Genes: COI (A0A0U1WNQ7)
  4 Fe(II)-[cytochrome c] + O2 + 8 H(+)(in) = 4 Fe(III)-[cytochrome c] + 2 H2O + 4 H(+)(out) [RHEA:11436]
Other members. Genes: L798_07468 (A0A067R5A7), L798_06279 (A0A067RGB5), L798_13351 (A0A067RIK6), L798_00630 (A0A067RQ95)

Pathway: oxidative phosphorylation (energy metabolism) in Zootermopsis nevadensis.
